phaeogem Ectocarpus subulatus: glycogen biosynthesis I (from ADP-D-Glucose)
Organism: Ectocarpus subulatus
4 reactions and 25 genes.

1. ATP:alpha-D-glucose-1-phosphate adenyltransferase (GLUC1PADENYLTRANS-RXN)
   H+ + α-D-glucopyranose 1-phosphate + ATP => ADP-α-D-glucose + diphosphate  (cytosol)
   Genes: (EsuBft709_8) or (EsuBft709_7)

2. ADP-glucose:1,4-alpha-D-glucan 4-alpha-D-glucosyltransferase (GLYCOGENSYN-RXN)
   ADP-α-D-glucose + a (1→4)-α-D-glucan <=> ADP + a (1→4)-α-D-glucan  (cytosol)
   Genes: EsuBft3266_2

3. (1->4)-alpha-D-glucan:(1->4)-alpha-D-glucan 6-alpha-D-[(1->4)-alpha-D-glucano]-transferase (GLYCOGEN-BRANCH-RXN)
   a (1→4)-α-D-glucan => a glycogen  (cytosol)
   Genes: EsuBft314_15

4. alpha-D-Glucose 1-phosphate 1,6-phosphomutase (PHOSPHOGLUCMUT-RXN)
   α-D-glucopyranose 1-phosphate <=> D-glucopyranose 6-phosphate  (cytosol)
   Genes: (EsuBft617_8) or (EsuBft1906_4) or (EsuBft2329_4) or (EsuBft1918_2) or (EsuBft1388_2) or (EsuBft589_3) or (EsuBft1918_3) or (EsuBft617_9) or (EsuBft5218_2) or (EsuBft1918_4) or (EsuBft1918_5) or (EsuBft3354_3) or (EsuBft4898_2) or (EsuBft617_13) or (EsuBft617_12) or (EsuBft3354_2) or (EsuBft589_2) or (EsuBft442_2) or (EsuBft1918_6) or (EsuBft617_10) or (EsuBft617_11)